PlantSEED subsystem: Respiratory complex III (cytochrome b-c1)

Organism: Glycine max. PlantSEED functional roles with their genes and reactions; genes were assigned by protein similarity to curated Arabidopsis enzymes.

Putative ubiquinol-cytochrome c reductase complex core protein I (subunit COR1)
  genes: Glyma.05G225000.1, Glyma.07G014400.1, Glyma.08G031800.1, Glyma.08G199900.1, Glyma.13G353500.1, Glyma.15G020800.1
  4 H+ [inside] + 2 Cytochrome c3+ [inside] + Ubiquinol-8 [inside] <=> 4 H+ [outside] + 2 Cytochrome c2+ [inside] + Ubiquinone-8 [inside]
Putative ubiquinol-cytochrome c reductase complex core protein II (subunit COR2)
  genes: Glyma.08G346200.1, Glyma.18G156500.1, Glyma.16G087200.1
  4 H+ [inside] + 2 Cytochrome c3+ [inside] + Ubiquinol-8 [inside] <=> 4 H+ [outside] + 2 Cytochrome c2+ [inside] + Ubiquinone-8 [inside]
Ubiquinol--cytochrome c reductase, cytochrome B subunit (EC 1.10.2.2)
  genes: Glyma.05G092000.1, Glyma.07G122200.1
  4 H+ [inside] + 2 Cytochrome c3+ [inside] + Ubiquinol-8 [inside] <=> 4 H+ [outside] + 2 Cytochrome c2+ [inside] + Ubiquinone-8 [inside]
Ubiquinol-cytochrome C reductase iron-sulfur subunit (EC 1.10.2.2)
  genes: Glyma.02G066500.1, Glyma.02G066400.1, Glyma.16G147600.1
  4 H+ [inside] + 2 Cytochrome c3+ [inside] + Ubiquinol-8 [inside] <=> 4 H+ [outside] + 2 Cytochrome c2+ [inside] + Ubiquinone-8 [inside]
Ubiquinol-cytochrome c reductase complex subunit 6 (hinge protein)
  genes: Glyma.15G050500.1, Glyma.08G181800.1
  4 H+ [inside] + 2 Cytochrome c3+ [inside] + Ubiquinol-8 [inside] <=> 4 H+ [outside] + 2 Cytochrome c2+ [inside] + Ubiquinone-8 [inside]
Ubiquinol-cytochrome c reductase complex subunit 7
  genes: Glyma.14G126300.1, Glyma.17G208000.1
  4 H+ [inside] + 2 Cytochrome c3+ [inside] + Ubiquinol-8 [inside] <=> 4 H+ [outside] + 2 Cytochrome c2+ [inside] + Ubiquinone-8 [inside]
Ubiquinol-cytochrome c reductase complex subunit 8 (ubiquinone-binding protein QP-C)
  genes: Glyma.14G206700.1, Glyma.02G237700.1
  4 H+ [inside] + 2 Cytochrome c3+ [inside] + Ubiquinol-8 [inside] <=> 4 H+ [outside] + 2 Cytochrome c2+ [inside] + Ubiquinone-8 [inside]
Ubiquinol-cytochrome c reductase complex subunit 9
  genes: Glyma.03G195700.1, Glyma.13G153500.1
  4 H+ [inside] + 2 Cytochrome c3+ [inside] + Ubiquinol-8 [inside] <=> 4 H+ [outside] + 2 Cytochrome c2+ [inside] + Ubiquinone-8 [inside]
ubiquinol cytochrome C oxidoreductase, cytochrome C1 subunit
  genes: Glyma.19G084900.1, Glyma.19G076400.1, Glyma.16G062100.1, Glyma.05G074400.1
  4 H+ [inside] + 2 Cytochrome c3+ [inside] + Ubiquinol-8 [inside] <=> 4 H+ [outside] + 2 Cytochrome c2+ [inside] + Ubiquinone-8 [inside]

Class: Energy